# Phytohormone action > brassinosteroid > conjugation and degradation

Organism: Arabidopsis thaliana
Source: MapMan bin assignment (PLAZA 5.0)

Phytohormone action > brassinosteroid > conjugation and degradation > steroid sulphotransferase (1):
- SOT12 (sulfotransferase 12)

Phytohormone action > brassinosteroid > conjugation and degradation > brassinosteroid hydroxylase (CYP72B) (1):
- BAS1 (Cytochrome P450 superfamily protein)

Phytohormone action > brassinosteroid > conjugation and degradation > brassinosteroid hydroxylase (CYP72C) (1):
- CYP72C1 (cytochrome p450 72c1)

Phytohormone action > brassinosteroid > conjugation and degradation > brassinosteroid acyltransferase (PIZZA) (1):
- BAT1

Identifier: 11.3.3
Parent bin: Phytohormone action > brassinosteroid
Child terms with annotated genes: Phytohormone action > brassinosteroid > conjugation and degradation > steroid sulphotransferase (1); Phytohormone action > brassinosteroid > conjugation and degradation > brassinosteroid hydroxylase (CYP72B) (1); Phytohormone action > brassinosteroid > conjugation and degradation > brassinosteroid hydroxylase (CYP72C) (1); Phytohormone action > brassinosteroid > conjugation and degradation > brassinosteroid acyltransferase (PIZZA) (1)
